One subsystem of EMBL GEMs Pseudacidovorax intermedius NS331, a genome-scale metabolic model of Pseudacidovorax intermedius NS331: 26 reactions and 20 genes.
The model file names no subsystems; reactions are grouped by the subsystem or pathway that their identifiers have in BiGG, VMH, KEGG or MetaCyc, so a group may be only a fragment of its pathway.

1. Murein D,D-endopeptidase (murein5px4p) (periplasm)
   H2O + Two disacharide linked murein units, pentapeptide crosslinked tetrapeptide (A2pm->D-ala) (middle of chain) -> Two linked disacharide pentapeptide and tetrapeptide murein units (uncrosslinked, middle of chain)  (periplasm)
   Genes: WP_058643815.1

2. Murein D,D-endopeptidase (murein4px4px4p) (periplasm)
   H2O + Three disacharide linked murein units (tetrapeptide crosslinked tetrapeptide (A2pm->D-ala) & tetrapeptide corsslinked tetrapeptide (A2pm->D-ala)) (middle of chain) -> Three disacharide linked murein units (tetrapeptide crosslinked tetrapeptide (A2pm->D-ala), one uncrosslinked tetrapaptide) (middle of chain)  (periplasm)
   Genes: WP_058643815.1

3. Murein lytic transglycosylase (murein4px4p4p) (periplasm)
   Three disacharide linked murein units (tetrapeptide crosslinked tetrapeptide (A2pm->D-ala), one uncrosslinked tetrapaptide) (middle of chain) -> N-Acetyl-D-glucosamine(anhydrous)N-Acetylmuramyl-tetrapeptide + Two disacharide linked murein units, tetrapeptide corsslinked tetrapeptide (A2pm->D-ala) (middle of chain)  (periplasm)
   Genes: WP_058640642.1 or WP_058642091.1 or WP_058642279.1 or WP_058642436.1 or WP_058643548.1 or WP_082702505.1 or WP_082702534.1 or WP_082702736.1

4. GlcNAc-anhMurNAc tetrapeptide transport in via proton symport (periplasm)
   N-Acetyl-D-glucosamine(anhydrous)N-Acetylmuramyl-tetrapeptide [periplasm] + H+ [periplasm] -> N-Acetyl-D-glucosamine(anhydrous)N-Acetylmuramyl-tetrapeptide [cytosol] + H+ [cytosol]
   Genes: WP_058643033.1

5. N-Acetyl-D-glucosamine(anhydrous)N-Acetylmuramyl-tetrapeptide amidase
   N-Acetyl-D-glucosamine(anhydrous)N-Acetylmuramyl-tetrapeptide + H2O -> L-alanine-D-glutamate-meso-2,6-diaminoheptanedioate-D-alanine + N-Acetyl-D-glucosamine(anhydrous)N-Acetylmuramic acid  (cytosol)
   Genes: WP_058640001.1

6. Tetrapeptide L,D-carboxypeptidase
   L-alanine-D-glutamate-meso-2,6-diaminoheptanedioate-D-alanine + H2O -> L-alanine-D-glutamate-meso-2,6-diaminoheptanedioate + D-Alanine  (cytosol)
   Genes: WP_058641564.1

7. UDP-N-acetylmuramate:L-alanyl-gamma-D-glutamyl-meso-diaminopimelate ligase
   L-alanine-D-glutamate-meso-2,6-diaminoheptanedioate + ATP + UDP-N-acetylmuramate -> ADP + H+ + Phosphate + UDP-N-acetylmuramoyl-L-alanyl-D-gamma-glutamyl-meso-2,6-diaminopimelate  (cytosol)
   Genes: WP_058639994.1

8. UDP-N-acetylmuramate:L-alanyl-gamma-D-glutamyl-meso-diaminopimelate-D-alanine ligase
   L-alanine-D-glutamate-meso-2,6-diaminoheptanedioate-D-alanine + ATP + UDP-N-acetylmuramate -> ADP + H+ + Phosphate + UDP-N-acetylmuramoyl-L-alanyl-D-gamma-glutamyl-meso-2,6-diaminopimelate-D-alanine  (cytosol)
   Genes: WP_058639994.1

9. UDP-N-acetylmuramoyl-L-alanyl-D-gamma-glutamyl-meso-2,6-diaminopimelate-D-alanine L,D-carboxypeptidase
   H2O + UDP-N-acetylmuramoyl-L-alanyl-D-gamma-glutamyl-meso-2,6-diaminopimelate-D-alanine -> D-Alanine + UDP-N-acetylmuramoyl-L-alanyl-D-gamma-glutamyl-meso-2,6-diaminopimelate  (cytosol)
   Genes: WP_058641564.1

10. N-Acetyl-D-glucosamine(anhydrous)N-Acetylmuramyl beta -1,4-N-acetylglucosaminidase
   N-Acetyl-D-glucosamine(anhydrous)N-Acetylmuramic acid + H2O -> N-Acetyl-D-glucosamine + 1,6-anhydrous-N-Acetylmuramate  (cytosol)
   Genes: WP_058641950.1

11. N-acetylglucosamine kinase, EC 2.7.1.59
   N-Acetyl-D-glucosamine + ATP -> N-Acetyl-D-glucosamine 6-phosphate + ADP + H+  (cytosol)

12. 1,6-anhydrous-N-Acetylmuramate kinase
   1,6-anhydrous-N-Acetylmuramate + ATP + H2O -> N-acetylmuramate 6-phosphate + ADP + H+  (cytosol)
   Genes: WP_058640394.1

13. N-Acetyl-D-glucosamine(anhydrous)N-Acetylmuramyl-tetrapeptide L,D-carboxypeptidase
   N-Acetyl-D-glucosamine(anhydrous)N-Acetylmuramyl-tetrapeptide + H2O -> D-Alanine + N-Acetyl-D-glucosamine(anhydrous)N-Acetylmuramyl-tripeptide  (cytosol)
   Genes: WP_058641564.1

14. N-Acetyl-D-glucosamine(anhydrous)N-Acetylmuramyl-tripeptide amidase
   N-Acetyl-D-glucosamine(anhydrous)N-Acetylmuramyl-tripeptide + H2O -> L-alanine-D-glutamate-meso-2,6-diaminoheptanedioate + N-Acetyl-D-glucosamine(anhydrous)N-Acetylmuramic acid  (cytosol)
   Genes: WP_058640001.1

15. N-Acetyl-D-glucosamine(anhydrous)N-Acetylmuramyl-tripeptide beta -1,4-N-acetylglucosaminidase
   N-Acetyl-D-glucosamine(anhydrous)N-Acetylmuramyl-tripeptide + H2O -> N-Acetyl-D-glucosamine + 1,6-anhydrous-N-Acetylmuramyl-tripeptide  (cytosol)
   Genes: WP_058641950.1

16. Anhydrous-N-Acetylmuramyl-tripeptide amidase
   1,6-anhydrous-N-Acetylmuramyl-tripeptide + H2O -> L-alanine-D-glutamate-meso-2,6-diaminoheptanedioate + 1,6-anhydrous-N-Acetylmuramate  (cytosol)
   Genes: WP_058640001.1

17. N-Acetyl-D-glucosamine(anhydrous)N-Acetylmuramyl-tetrapeptide beta -1,4-N-acetylglucosaminidase
   N-Acetyl-D-glucosamine(anhydrous)N-Acetylmuramyl-tetrapeptide + H2O -> N-Acetyl-D-glucosamine + 1,6-anhydrous-N-Acetylmuramyl-tetrapeptide  (cytosol)
   Genes: WP_058641950.1

18. Anhydrous-N-Acetylmuramyl-tetrapeptide amidase
   1,6-anhydrous-N-Acetylmuramyl-tetrapeptide + H2O -> L-alanine-D-glutamate-meso-2,6-diaminoheptanedioate-D-alanine + 1,6-anhydrous-N-Acetylmuramate  (cytosol)
   Genes: WP_058640001.1

19. Anhydrous-N-Acetylmuramyl-tetrapeptide L,D-carboxypeptidase
   1,6-anhydrous-N-Acetylmuramyl-tetrapeptide + H2O -> D-Alanine + 1,6-anhydrous-N-Acetylmuramyl-tripeptide  (cytosol)
   Genes: WP_058641564.1

20. Murein D,D-endopeptidase (murein4px4p) (periplasm)
   H2O + Two disacharide linked murein units, tetrapeptide corsslinked tetrapeptide (A2pm->D-ala) (middle of chain) -> Two linked disacharide tetrapeptide murein units (uncrosslinked, middle of chain)  (periplasm)
   Genes: WP_058643815.1

21. Murein lytic transglycosylase (murein4p4p) (periplasm)
   Two linked disacharide tetrapeptide murein units (uncrosslinked, middle of chain) -> 2 N-Acetyl-D-glucosamine(anhydrous)N-Acetylmuramyl-tetrapeptide  (periplasm)
   Genes: WP_058640642.1 or WP_058642091.1 or WP_058642279.1 or WP_058642436.1 or WP_058643548.1 or WP_082702505.1 or WP_082702534.1 or WP_082702736.1

22. Murein L,D-endopeptidase (murein3px3p) (periplasm)
   H2O + Two disacharide linked murein units, tripeptide crosslinked tripeptide (A2pm->A2pm) (middle of chain) -> Two linked disacharide tripeptide murein units (uncrosslinked, middle of chain)  (periplasm)
   Genes: WP_058640316.1 or WP_058640317.1 or WP_058642415.1 or WP_058642895.1 or WP_082702209.1

23. Murein lytic transglycosylase (murein3p3p) (periplasm)
   Two linked disacharide tripeptide murein units (uncrosslinked, middle of chain) -> 2 N-Acetyl-D-glucosamine(anhydrous)N-Acetylmuramyl-tripeptide  (periplasm)
   Genes: WP_058640642.1 or WP_058642091.1 or WP_058642279.1 or WP_058642436.1 or WP_058643548.1 or WP_082702505.1 or WP_082702534.1 or WP_082702736.1

24. GlcNAc-anhMurNAc tripeptide transport in via proton symport (periplasm)
   N-Acetyl-D-glucosamine(anhydrous)N-Acetylmuramyl-tripeptide [periplasm] + H+ [periplasm] -> N-Acetyl-D-glucosamine(anhydrous)N-Acetylmuramyl-tripeptide [cytosol] + H+ [cytosol]
   Genes: WP_058643033.1

25. Murein L,D-endopeptidase (murein5px3p) (periplasm)
   H2O + Two disacharide linked murein units, pentapeptide corsslinked tripeptide (A2pm->A2pm) (middle of chain) -> Two linked disacharide pentapeptide and tripeptide murein units (uncrosslinked, middle of chain)  (periplasm)
   Genes: WP_058640316.1 or WP_058640317.1 or WP_058642415.1 or WP_058642895.1 or WP_082702209.1

26. Murein lytic transglycosylase (murein4p3p) (periplasm)
   Two linked disacharide tetrapeptide and tripeptide murein units (uncrosslinked, middle of chain) -> N-Acetyl-D-glucosamine(anhydrous)N-Acetylmuramyl-tripeptide + N-Acetyl-D-glucosamine(anhydrous)N-Acetylmuramyl-tetrapeptide  (periplasm)
   Genes: WP_058640642.1 or WP_058642091.1 or WP_058642279.1 or WP_058642436.1 or WP_058643548.1 or WP_082702505.1 or WP_082702534.1 or WP_082702736.1

Genes: WP_058641564.1, WP_058640001.1, WP_058641950.1, WP_058643033.1, WP_058640394.1, WP_058643815.1, WP_058640316.1, WP_058640317.1, WP_058642415.1, WP_058642895.1, WP_082702209.1, WP_058640642.1, WP_058642091.1, WP_058642279.1, WP_058642436.1, WP_058643548.1, WP_082702505.1, WP_082702534.1, WP_082702736.1, WP_058639994.1

Subsystem: Murein Recycling